A KEGG organism pathway
Organism: Leptotrichia mesophila (Prokaryotes > Bacteria > Fusobacteriota > Leptotrichia)
Projected from a reference pathway through KEGG orthologs, so not all of it need apply to this organism.
Only part of this genome's gene assignments is listed here.

Interactions and regulation (reference wiring, genes placed by orthology)
  Key: -> activation, -| inhibition, => induced expression, =| repressed expression, --- binding, -+- dissociation, ..> indirect effect, -/- lost interaction, ... state change.
  pfkB is linked to beta-D-Fructose 1,6-bisphosphate (relation type not given)
  N-Acetyl-D-glucosamine is linked to nagE (relation type not given)
  nagE is linked to N-Acetyl-D-glucosamine 6-phosphate (relation type not given)
  D-Glucose/D-Glucoside is linked to AB8B23_02805 [ptsG] (relation type not given)
  AB8B23_02805 [ptsG] is linked to D-Glucose 6-phosphate (relation type not given)
  Ascorbate is linked to AB8B23_10920 [ulaA] (relation type not given)
  AB8B23_10920 [ulaA] is linked to L-Ascorbate 6-phosphate (relation type not given)
  Cellobiose/Chitobiose is linked to AB8B23_05495 [celB] (relation type not given)
  AB8B23_05495 [celB] is linked to N,N'-Diacetylchitobiose 6'-phosphate/6-Phospho-beta-D-glucosyl-(1,4)-D-glucose (relation type not given)

Genes
  pfkB (AB8B23_03590): 1-phosphofructokinase [K00882; EC 2.7.1.56]
  AB8B23_05495: PTS sugar transporter subunit IIC [K02761]
  nagE (AB8B23_08745): N-acetylglucosamine PTS system EIICBA or EIICB component [K02804; EC 2.7.1.193]
  AB8B23_10920: PTS ascorbate transporter subunit IIC [K03475]
  ptsP (AB8B23_07725): phosphoenolpyruvate-protein phosphotransferase (PTS system enzyme I) [K08483; EC 2.7.3.9]
  AB8B23_02805: PTS transporter subunit EIIC [K20118; EC 2.7.1.199]

The pathway described above: Phosphotransferase system (PTS) - Leptotrichia mesophila
KEGG pathway lmes02060
Class: Environmental Information Processing > Membrane transport
